One subsystem of EMBL GEMs Domibacillus antri XD80, a genome-scale metabolic model of Domibacillus antri XD80: 71 reactions and 68 genes.
The model file names no subsystems; reactions are grouped by the subsystem or pathway that their identifiers have in BiGG, VMH, KEGG or MetaCyc, so a group may be only a fragment of its pathway.

1. 2-dehydro-D-gluconate reductase (NADH)
   H+ + NADH + 2-Dehydro-D-gluconate => D-Gluconate + NAD+  (cytosol)
   Genes: WP_075397937.1

2. 5-dehydro-D-gluconate reductase, EC 1.1.1.69
   5-Dehydro-D-gluconate + H+ + NADPH <=> D-Gluconate + NADP+  (cytosol)
   Genes: WP_075398578.1

3. Gluconokinase, EC 2.7.1.12
   ATP + D-Gluconate => 6-Phospho-D-gluconate + ADP + H+  (cytosol)
   Genes: WP_075398693.1

4. 2-dehydro-D-gluconate reductase (NADPH), EC 1.1.1.215
   H+ + NADPH + 2-Dehydro-D-gluconate => D-Gluconate + NADP+  (cytosol)
   Genes: WP_075397937.1

5. 3-hydroxycinnamate hydroxylase, EC 1.14.13.127
   3-hydroxycinnamic acid + H+ + NADH + O2 => 2,3-dihydroxicinnamic acid + H2O + NAD+  (cytosol)
   Genes: WP_075399691.1

6. 2,3-dihydroxycinnamate 1,2-dioxygenase, EC 1.13.11.16
   2,3-dihydroxicinnamic acid + O2 => H+ + 2-hydroxy-6-ketononatrienedioate  (cytosol)

7. 2-hydroxy-6-ketononotrienedioate hydrolase, EC 3.7.1.14
   H2O + 2-hydroxy-6-ketononatrienedioate => Fumarate + H+ + 2-Oxopent-4-enoate  (cytosol)
   Genes: WP_075396729.1

8. 2-oxopent-4-enoate hydratase, EC 4.2.1.80
   H2O + 2-Oxopent-4-enoate => 4-Hydroxy-2-oxopentanoate  (cytosol)
   Genes: WP_075398757.1 or WP_075398758.1 or WP_075399173.1

9. 4-hydroxy-2-oxopentanoate aldolase, EC 4.1.3.39
   4-Hydroxy-2-oxopentanoate => Acetaldehyde + Pyruvate  (cytosol)
   Genes: WP_075399171.1

10. Aldehyde dehydrogenase (acetaldehyde, NAD), EC 1.2.1.5
   Acetaldehyde + H2O + NAD+ => Acetate + 2 H+ + NADH  (cytosol)
   Genes: WP_075398460.1 or WP_075399473.1 or WP_075399697.1

11. Aldehyde dehydrogenase (acetaldehyde, NADP), EC 1.2.1.5
   Acetaldehyde + H2O + NADP+ => Acetate + 2 H+ + NADPH  (cytosol)
   Genes: WP_075398460.1

12. N-acetylmuramate 6-phosphate hydrolase, EC 4.2.1.126
   N-acetylmuramate 6-phosphate + H2O => N-Acetyl-D-glucosamine 6-phosphate + D-Lactate  (cytosol)
   Genes: WP_083632410.1

13. N-acetylglucosamine-6-phosphate deacetylase, EC 3.5.1.25
   N-Acetyl-D-glucosamine 6-phosphate + H2O => Acetate + D-Glucosamine 6-phosphate  (cytosol)
   Genes: WP_075398967.1

14. Glucosamine-6-phosphate deaminase, EC 3.5.99.6
   D-Glucosamine 6-phosphate + H2O => D-Fructose 6-phosphate + Ammonium  (cytosol)
   Genes: WP_075398968.1

15. D-fructose 6-phosphate phosphatase
   D-Fructose 6-phosphate + H2O => D-Fructose + Phosphate  (cytosol)
   Genes: WP_075399758.1

16. Hexokinase (D-fructose:ATP), EC 2.7.1.4
   ATP + D-Fructose => ADP + D-Fructose 6-phosphate + H+  (cytosol)
   Genes: WP_075398852.1

17. Mannitol-1-phosphate 5-dehydrogenase, EC 1.1.1.17
   D-Mannitol 1-phosphate + NAD+ <=> D-Fructose 6-phosphate + H+ + NADH  (cytosol)
   Genes: WP_075397908.1

18. Mannose-6-phosphate isomerase, EC 5.3.1.8
   D-Mannose 6-phosphate <=> D-Fructose 6-phosphate  (cytosol)
   Genes: WP_075397652.1

19. N-acetylmannosamine 6-phosphate epimerase, EC 5.1.3.9
   N-Acetyl-D-mannosamine 6-phosphate <=> N-Acetyl-D-glucosamine 6-phosphate  (cytosol)

20. Alcohol dehydrogenase (glycerol), EC 1.1.1.72
   D-Glyceraldehyde + H+ + NADH <=> Glycerol + NAD+  (cytosol)
   Genes: WP_075399402.1

21. Glycerol kinase, EC 2.7.1.30
   ATP + Glycerol => ADP + Glycerol 3-phosphate + H+  (cytosol)
   Genes: WP_075399540.1

22. Glycerol-3-phosphatase, EC 3.1.3.21
   Glycerol 3-phosphate + H2O => Glycerol + Phosphate  (cytosol)
   Genes: WP_075399758.1

23. Alcohol dehydrogenase (butanol), EC 1.1.1, 1.1.1.-
   NAD+ + Butanol <=> Butanal + H+ + NADH  (cytosol)
   Genes: WP_075399402.1 or WP_075399608.1

24. Aldehyde dehydrogenase (butanal, NAD)
   Butanal + H2O + NAD+ => Butyrate (n-C4:0) + 2 H+ + NADH  (cytosol)
   Genes: WP_075399473.1 or WP_075399697.1

25. Aldehyde dehydrogenase (propanal, NADP)
   H2O + NADP+ + Propanal => 2 H+ + NADPH + Propionate (n-C3:0)  (cytosol)
   Genes: WP_075398460.1

26. Propionate kinase, EC 2.7.2.15
   ADP + Propanoyl phosphate <=> ATP + Propionate (n-C3:0)  (cytosol)
   Genes: WP_075398484.1

27. N-acetyl-D-mannosamine kinase, EC 2.7.1.60
   N-Acetyl-D-mannosamine + ATP => N-Acetyl-D-mannosamine 6-phosphate + ADP + H+  (cytosol)
   Genes: WP_075396813.1

28. L-fucose isomerase, EC 5.3.1.3
   D Arabinose <=> D-Ribulose  (cytosol)
   Genes: WP_075399545.1

29. L-arabinose isomerase, EC 5.3.1.4
   L-Arabinose <=> L-Ribulose  (cytosol)

30. L-ribulokinase (L-ribulose), EC 2.7.1.16
   ATP + L-Ribulose => ADP + H+ + L-Ribulose 5-phosphate  (cytosol)

31. L-ribulose-phosphate 4-epimerase, EC 5.1.3.4
   L-Ribulose 5-phosphate <=> D-Xylulose 5-phosphate  (cytosol)
   Genes: WP_083632448.1

32. 3,5-cyclic-nucleotide phosphodiesterase
   H2O + Cyclic diguanosine monophosphate => H+ + 5-Phosphoguanylyl(3->5)guanosine  (cytosol)
   Genes: WP_075396808.1 or WP_075397123.1 or WP_075397380.1 or WP_075398610.1 or WP_075399380.1 or WP_075399820.1 or WP_083632358.1 or WP_083632368.1

33. Beta-fructofuranosidase, EC 3.2.1.26
   H2O + Sucrose 6-phosphate => D-Fructose + D-Glucose 6-phosphate  (cytosol)
   Genes: WP_075397344.1 or WP_075398851.1

34. Phosphoglucomutase, EC 5.4.2.5
   D-Glucose 1-phosphate <=> D-Glucose 6-phosphate  (cytosol)
   Genes: WP_075399565.1

35. Formyl-CoA Transferase, EC 2.8.3.16
   Formyl-CoA + Oxalate <=> Formate + Oxalyl-CoA  (cytosol)
   Genes: WP_075397934.1 or WP_075397942.1

36. Fructose-1-phosphate kinase, EC 2.7.1.56
   ATP + D-Fructose 1-phosphate => ADP + D-Fructose 1,6-bisphosphate + H+  (cytosol)
   Genes: WP_075397762.1

37. Galactokinase, EC 2.7.1.6
   ATP + D-Galactose <=> ADP + Alpha-D-Galactose 1-phosphate + H+  (cytosol)
   Genes: WP_075396952.1

38. Galactitol-1-phosphate dehydrogenase, EC 1.1.1.251, 1.1.1.
   Galactitol 1-phosphate + NAD+ <=> H+ + NADH + D-Tagatose 6-phosphate  (cytosol)
   Genes: WP_075397954.1 or WP_075398755.1

39. Phosphofructokinase, EC 2.7.1.56
   ATP + D-Tagatose 6-phosphate => ADP + H+ + D-Tagatose 1,6-biphosphate  (cytosol)
   Genes: WP_075398292.1

40. Tagatose-bisphosphate aldolase, EC 4.1.2.40
   D-Tagatose 1,6-biphosphate <=> Dihydroxyacetone phosphate + Glyceraldehyde 3-phosphate  (cytosol)

41. Hydroxypyruvate reductase (NADH), EC 1.1.1.81
   H+ + Hydroxypyruvate + NADH => (R)-Glycerate + NAD+  (cytosol)
   Genes: WP_075397937.1

42. Hydroxypyruvate reductase (NADPH), EC 1.1.1.81
   H+ + Hydroxypyruvate + NADPH => (R)-Glycerate + NADP+  (cytosol)
   Genes: WP_075397937.1

43. Ketoinositol reductase
   Myo-Inositol + NADP+ <=> H+ + NADPH + 2-Inosose  (cytosol)
   Genes: WP_075396718.1 or WP_075399150.1

44. Lactaldehyde dehydrogenase, EC 1.2.1.22
   H2O + L-Lactaldehyde + NAD+ => 2 H+ + L-Lactate + NADH  (cytosol)
   Genes: WP_075398460.1 or WP_075399473.1 or WP_075399697.1

45. Lacaldehyde reductase (S-propane-1,2-diol forming), EC 1.1.1.77
   H+ + L-Lactaldehyde + NADH <=> (S)-Propane-1,2-diol + NAD+  (cytosol)
   Genes: WP_075397276.1 or WP_075399389.1

46. Malate decarboxylating oxidoreductase (decarboxylating), EC 1.1.1.83
   D-Malate + NAD+ => CO2 + NADH + Pyruvate  (cytosol)
   Genes: WP_075398842.1

47. Phenylacetate-CoA ligase, EC 6.2.1.30
   ATP + CoA + Phenylacetic acid => AMP + Phenylacetyl-CoA + Diphosphate  (cytosol)
   Genes: WP_075399689.1

48. Ring 1,2-phenylacetyl-CoA epoxidase (NADPH)
   H+ + NADPH + O2 + Phenylacetyl-CoA => H2O + NADP+ + Ring 1,2-epoxyphenylacetyl-CoA  (cytosol)

49. Ring 1,2-epoxyphenylacetyl-CoA isomerase (oxepin-CoA forming)
   Ring 1,2-epoxyphenylacetyl-CoA <=> 2-oxepin-2(3H)-ylideneacetyl-CoA  (cytosol)
   Genes: WP_075397104.1

50. Oxepin-CoA hydrolase/ 3-oxo-5,6-dehydrosuberyl-CoA semialdehyde dehydrogenase (NADP+)
   2-oxepin-2(3H)-ylideneacetyl-CoA + 2 H2O + NADP+ => 3-oxo-5,6-dehydrosuberyl-CoA + 2 H+ + NADPH  (cytosol)

51. 3-oxo-5,6-dehydrosuberyl-CoA thiolase, EC 2.3.1.223
   3-oxo-5,6-dehydrosuberyl-CoA + CoA => 2,3-dehydroadipyl-CoA + Acetyl-CoA  (cytosol)
   Genes: WP_075397104.1 and WP_075398429.1

52. 2,3-dehydroadipyl-CoA hydratase, EC 4.2.1.17
   2,3-dehydroadipyl-CoA + H2O <=> (3S)-3-Hydroxyadipyl-CoA  (cytosol)
   Genes: WP_075399470.1

53. 3-hydroxyadipyl-CoA dehydrogenase (NAD+), EC 1.1.1.35
   (3S)-3-Hydroxyadipyl-CoA + NAD+ <=> H+ + NADH + 3-Oxoadipyl-CoA  (cytosol)
   Genes: WP_083632457.1

54. Phosphoglycolate phosphatase, EC 3.1.3.18
   2-Phosphoglycolate + H2O => Glycolate + Phosphate  (cytosol)
   Genes: WP_075396810.1 or WP_075398486.1 or WP_083632440.1

55. Phosphomannomutase, EC 5.4.2.8
   D-Mannose 1-phosphate <=> D-Mannose 6-phosphate  (cytosol)
   Genes: WP_075397086.1 or WP_075397652.1

56. Pyruvate synthase
   2-Oxobutanoate + CoA + Ferredoxin (oxidized form 4:2) <=> CO2 + H+ + Propanoyl-CoA + Ferredoxin (reduced form 4:2)  (cytosol)

57. 4-methyl-2-oxopentaoate dehydrogenase (ferredoxin)
   4-Methyl-2-oxopentanoate + CoA + Ferredoxin (oxidized form 4:2) <=> CO2 + H+ + Isovaleryl-CoA + Ferredoxin (reduced form 4:2)  (cytosol)

58. Propanoyl-CoA: succinate CoA-transferase, EC 2.8.3.1
   Propanoyl-CoA + Succinate => Propionate (n-C3:0) + Succinyl-CoA  (cytosol)
   Genes: WP_075399797.1

59. Methylmalonyl-CoA mutase
   Succinyl-CoA => (S)-Methylmalonyl-CoA  (cytosol)
   Genes: WP_075397596.1

60. Methylmalonyl-CoA decarboxylase, EC 4.1.1.9
   H+ + (S)-Methylmalonyl-CoA => CO2 + Propanoyl-CoA  (cytosol)

61. Phosphate acetyltransferase, EC 2.3.1.8
   Phosphate + Propanoyl-CoA => CoA + Propanoyl phosphate  (cytosol)

62. Methylmalonyl-CoA epimerase, EC 5.1.99.1
   (R)-Methylmalonyl-CoA <=> (S)-Methylmalonyl-CoA  (cytosol)
   Genes: WP_075397593.1

63. Methylmalonyl-CoA mutase, EC 5.4.99.2
   Succinyl-CoA => (R)-Methylmalonyl-CoA  (cytosol)
   Genes: WP_075397596.1 or (WP_075397596.1 and WP_075397597.1)

64. Phosphopentomutase, EC 5.4.2, 5.4.2.2, 5.4.2.7
   Alpha-D-Ribose 1-phosphate <=> Alpha-D-Ribose 5-phosphate  (cytosol)
   Genes: WP_075397580.1

65. Ribose 5-phosphate phosphatase
   H2O + Alpha-D-Ribose 5-phosphate => Phosphate + D-Ribose  (cytosol)
   Genes: WP_075399758.1

66. Ribokinase, EC 2.7.1.15
   ATP + D-Ribose => ADP + H+ + Alpha-D-Ribose 5-phosphate  (cytosol)
   Genes: WP_075399396.1

67. Phosphopentomutase 2 (deoxyribose), EC 5.4.2.7
   2-Deoxy-D-ribose 1-phosphate <=> 2-Deoxy-D-ribose 5-phosphate  (cytosol)
   Genes: WP_075397580.1

68. Deoxyribose-phosphate aldolase, EC 4.1.2.4
   2-Deoxy-D-ribose 5-phosphate => Acetaldehyde + Glyceraldehyde 3-phosphate  (cytosol)
   Genes: WP_075397694.1

69. Sucrose hydrolyzing enzyme, EC 3.2.1.48
   H2O + Sucrose => D-Fructose + D-Glucose  (cytosol)
   Genes: WP_075397344.1 or WP_075398851.1

70. Trehalose-6-phosphate hydrolase, EC 3.2.1.93
   H2O + Alpha,alpha'-Trehalose 6-phosphate => D-Glucose 6-phosphate + D-Glucose  (cytosol)
   Genes: WP_075398567.1

71. UDPglucose 4-epimerase, EC 5.1.3.2
   UDPglucose <=> UDPgalactose  (cytosol)
   Genes: WP_075396850.1 or WP_075397387.1

Subsystem: Alternate Carbon Metabolism